Lipoprotein biosynthesis (diacylglyceryl transfer) in Cellulomonas marina

Class: Protein modification. Proteins placed by automatic annotation (unreviewed entries).

Member: phosphatidylglycerol--prolipoprotein diacylglyceryl transferase (EC 2.5.1.145). Genes: lgt (SAMN05421867_11222, A0A1I0ZQA8)
  L-cysteinyl-[prolipoprotein] + a 1,2-diacyl-sn-glycero-3-phospho-(1'-sn-glycerol) = an S-1,2-diacyl-sn-glyceryl-L-cysteinyl-[prolipoprotein] + sn-glycerol 1-phosphate + H(+) [RHEA:56712]
